Organism: Camellia sinensis. Proteins placed by automatic annotation (unreviewed entries).

Sub-pathway: L-methionine from S-methyl-5-thio-alpha-D-ribose 1-phosphate
Step 1 of 6: S-methyl-5-thioribose-1-phosphate isomerase (EC 5.3.1.23). Genes: HYC85_003683 (A0A7J7HX07)
  5-(methylsulfanyl)-alpha-D-ribose 1-phosphate = 5-(methylsulfanyl)-D-ribulose 1-phosphate [RHEA:19989]
Step 2 of 6: methylthioribulose 1-phosphate dehydratase (EC 4.2.1.109). Genes: HYC85_014263 (A0A7J7H979)
  5-(methylsulfanyl)-D-ribulose 1-phosphate = 5-methylsulfanyl-2,3-dioxopentyl phosphate + H2O [RHEA:15549]
Step 3 of 6: acireductone synthase (EC 3.1.3.77); methylthioribulose 1-phosphate dehydratase (EC 4.2.1.109). Genes: HYC85_011730 (A0A7J7HB20)
  5-methylsulfanyl-2,3-dioxopentyl phosphate + H2O = 1,2-dihydroxy-5-(methylsulfanyl)pent-1-en-3-one + phosphate [RHEA:21700]
  5-(methylsulfanyl)-D-ribulose 1-phosphate = 5-methylsulfanyl-2,3-dioxopentyl phosphate + H2O [RHEA:15549]
Step 5 of 6: acireductone dioxygenase (Ni(2+)-requiring) (EC 1.13.11.53); acireductone dioxygenase (Fe(2+)-requiring) (EC 1.13.11.54). Genes: HYC85_026823 (A0A7J7G8L9)
  1,2-dihydroxy-5-(methylsulfanyl)pent-1-en-3-one + O2 = 3-(methylsulfanyl)propanoate + CO + formate + 2 H(+) [RHEA:14161]
  1,2-dihydroxy-5-(methylsulfanyl)pent-1-en-3-one + O2 = 4-methylsulfanyl-2-oxobutanoate + formate + 2 H(+) [RHEA:24504]
Step 5 of 6: acireductone dioxygenase (Fe(2+)-requiring) (EC 1.13.11.54); acireductone dioxygenase (Ni(2+)-requiring) (EC 1.13.11.53). Genes: HYC85_026822 (A0A7J7G4M0), HYC85_012765 (A0A7J7HCU6)
  1,2-dihydroxy-5-(methylsulfanyl)pent-1-en-3-one + O2 = 4-methylsulfanyl-2-oxobutanoate + formate + 2 H(+) [RHEA:24504]
  1,2-dihydroxy-5-(methylsulfanyl)pent-1-en-3-one + O2 = 3-(methylsulfanyl)propanoate + CO + formate + 2 H(+) [RHEA:14161]

Pathway: L-methionine biosynthesis via salvage pathway (amino-acid biosynthesis) in Camellia sinensis.
